Organism: Nitrosococcus halophilus Nc 4. Proteins placed by automatic annotation (unreviewed entries).

Sub-pathway: L-homoserine from L-aspartate
Step 1 of 3: aspartate kinase (EC 2.7.2.4). Genes: Nhal_1121 (D5BZJ7), Nhal_1976 (D5C3W2)
  L-aspartate + ATP = 4-phospho-L-aspartate + ADP [RHEA:23776]
Step 2 of 3: aspartate-semialdehyde dehydrogenase (EC 1.2.1.11). Genes: asd (Nhal_1963, D5C3U9)
  L-aspartate 4-semialdehyde + phosphate + NADP(+) = 4-phospho-L-aspartate + NADPH + H(+) [RHEA:24284]
Step 3 of 3: homoserine dehydrogenase (EC 1.1.1.3). Genes: Nhal_0725 (D5BX24)
  L-homoserine + NAD(+) = L-aspartate 4-semialdehyde + NADH + H(+) [RHEA:15757]

Sub-pathway: O-succinyl-L-homoserine from L-homoserine
Step 1 of 1: homoserine O-succinyltransferase (EC 2.3.1.46). Genes: metAS (Nhal_1512, D5C1M0)
  L-homoserine + succinyl-CoA = O-succinyl-L-homoserine + CoA [RHEA:22008]

Sub-pathway: L-homocysteine from O-succinyl-L-homoserine
Step 1 of 1. Genes: metZ (Nhal_3194, D5BZZ8)
  O-succinyl-L-homoserine + hydrogen sulfide = L-homocysteine + succinate [RHEA:27826]

Sub-pathway: L-methionine from L-homocysteine (MetE route)
Step 1 of 1: 5-methyltetrahydropteroyltriglutamate--homocysteine S-methyltransferase (EC 2.1.1.14). Genes: metE (Nhal_1245, D5C080)
  5-methyltetrahydropteroyltri-L-glutamate + L-homocysteine = tetrahydropteroyltri-L-glutamate + L-methionine [RHEA:21196]

Sub-pathway: L-methionine from L-homocysteine (MetH route)
Step 1 of 1: methionine synthase (EC 2.1.1.13). Genes: Nhal_2538 (D5BWG1)
  (6S)-5-methyl-5,6,7,8-tetrahydrofolate + L-homocysteine = (6S)-5,6,7,8-tetrahydrofolate + L-methionine [RHEA:11172]

Pathway: L-methionine biosynthesis via de novo pathway (amino-acid biosynthesis) in Nitrosococcus halophilus Nc 4.
